Pyridoxal 5'-phosphate biosynthesis in Metallosphaera yellowstonensis MK1

Class: Cofactor biosynthesis. Proteins placed by automatic annotation (unreviewed entries).

Member: pyridoxal 5'-phosphate synthase (glutamine hydrolyzing) (EC 4.3.3.6). Genes: pdxS (MetMK1DRAFT_00032220, H2C9F1)
  aldehydo-D-ribose 5-phosphate + D-glyceraldehyde 3-phosphate + L-glutamine = pyridoxal 5'-phosphate + L-glutamate + phosphate + 3 H2O + H(+) [RHEA:31507]
Member: pyridoxal 5'-phosphate synthase (glutamine hydrolyzing) (EC 4.3.3.6); glutaminase (EC 3.5.1.2). Genes: pdxT (MetMK1DRAFT_00032210, H2C9F0)
  aldehydo-D-ribose 5-phosphate + D-glyceraldehyde 3-phosphate + L-glutamine = pyridoxal 5'-phosphate + L-glutamate + phosphate + 3 H2O + H(+) [RHEA:31507]
  L-glutamine + H2O = L-glutamate + NH4(+) [RHEA:15889]
